MapMan bin: DNA damage response > homologous recombination repair (HR) > BRCC DNA-damage response complex > component BRCC45
Species: Triticum aestivum
Database: MapMan bin assignment (PLAZA 5.0)
Identifier: 14.3.2.3
Parent bin: DNA damage response > homologous recombination repair (HR) > BRCC DNA-damage response complex

Genes assigned to this bin (3):
- LOC123148295 (BRISC and BRCA1-A complex member 2)
- LOC123157368 (BRISC and BRCA1-A complex member 2)
- LOC123165304 (BRISC and BRCA1-A complex member 2)
